A KEGG organism pathway
Organism: Clostridium cochlearium (Prokaryotes > Bacteria > Clostridia > Clostridium)
Genes are placed on KEGG's reference pathway by orthology. The organism may not use every step.

Reaction sequence 1:
1) Uracil <=> 5,6-Dihydrouracil. 5,6-Dihydrouracil + NAD+ <=> Uracil + NADH + H+ (R00977, EC 1.3.1.1). Catalysed by dihydropyrimidine dehydrogenase (NAD+) subunit PreT: preT (SAMEA4530647_0672); dihydropyrimidine dehydrogenase (NAD+) subunit PreA: preA (SAMEA4530647_0673).
2) 5,6-Dihydrouracil <=> 3-Ureidopropionate. 5,6-Dihydrouracil + H2O <=> 3-Ureidopropionate (R02269, EC 3.5.2.2). Catalysed by dihydropyrimidinase: SAMEA4530647_1565.
3) 3-Ureidopropionate <=> beta-Alanine. 3-Ureidopropionate + H2O <=> beta-Alanine + CO2 + Ammonia (R00905, EC 3.5.1.6). Catalysed by beta-ureidopropionase / N-carbamoyl-L-amino-acid hydrolase: allC (SAMEA4530647_1624).
4) New starting compound: Thymine => (R)-5,6-Dihydrothymine. (R)-5,6-Dihydrothymine + NAD+ <=> Thymine + NADH + H+ (R11026, EC 1.3.1.1). Catalysed by dihydropyrimidine dehydrogenase (NAD+) subunit PreT: preT; dihydropyrimidine dehydrogenase (NAD+) subunit PreA: preA.
5) (R)-5,6-Dihydrothymine => (R)-3-Ureidoisobutyrate. (R)-5,6-Dihydrothymine + H2O <=> (R)-3-Ureidoisobutyrate (R03055, EC 3.5.2.2). Catalysed by dihydropyrimidinase: SAMEA4530647_1565.
6) (R)-3-Ureidoisobutyrate => (R)-3-Amino-2-methylpropanoate. (R)-3-Ureidoisobutyrate + H2O <=> (R)-3-Amino-2-methylpropanoate + CO2 + Ammonia (R04666, EC 3.5.1.6). Catalysed by beta-ureidopropionase / N-carbamoyl-L-amino-acid hydrolase: allC.

Further reactions:
Propanoyl-CoA <=> Propenoyl-CoA. Electron-transferring flavoprotein + Propanoyl-CoA <=> Reduced electron-transferring flavoprotein + Propenoyl-CoA (R04432, EC 1.3.8.1). Catalysed by butyryl-CoA dehydrogenase: SAMEA4530647_1847, SAMEA4530647_1850, SAMEA4530647_2130.

Name of this pathway: beta-Alanine metabolism - Clostridium cochlearium
KEGG pathway ccoh00410
Class: Metabolism > Metabolism of other amino acids

Modules complete in this genome:
Pyrimidine degradation, uracil => beta-alanine, thymine => 3-aminoisobutanoate (M00046)
